One subsystem of EMBL GEMs Planococcus kocurii ATCC 43650, a genome-scale metabolic model of Planococcus kocurii ATCC 43650: 8 reactions and 10 genes.
The model file names no subsystems; reactions are grouped by the subsystem or pathway that their identifiers have in BiGG, VMH, KEGG or MetaCyc, so a group may be only a fragment of its pathway.

reaction | equation | compartment | EC | gene rule | PMID
Alkaline phosphatase  Dihydroneopterin | 2-Amino-4-hydroxy-6-(erythro-1,2,3-trihydroxypropyl)dihydropteridine triphosphate + 3 H2O → Dihydroneopterin + 2 H+ + 3 Phosphate | cytosol | 3.1.3.1 | WP_058383941.1 | -
Dihydrofolate reductase | 7,8-Dihydrofolate + Nicotinamide adenine dinucleotide phosphate ⇌ Nicotinamide adenine dinucleotide phosphate - reduced + Folate | cytosol | - | WP_058385231.1 | -
Glycolaldehyde dehydrogenase | Glycolaldehyde + H2O + Nicotinamide adenine dinucleotide → Glycolate + 2 H+ + Nicotinamide adenine dinucleotide - reduced | cytosol | 1.2.1.21 | WP_058385333.1 or WP_058386072.1 or WP_058386474.1 | -
2-amino-4-hydroxy-6-hydroxymethyldihydropteridine diphosphokinase | ATP + 2 Amino 4 hydroxy 6 hydroxymethyl 7 8 dihydropteridine → AMP + H+ + 2 Amino 4 hydroxy 6 hydroxymethyl 7 8 dihydropteridine diphosphate | cytosol | - | WP_058386763.1 | -
Dihydropteroate synthase | 4-Aminobenzoate + 2 Amino 4 hydroxy 6 hydroxymethyl 7 8 dihydropteridine diphosphate → Dihydropteroate + Diphosphate | cytosol | 2.5.1.15 | WP_058386765.1 | -
Methylenetetrahydrofolate dehydrogenase (NADP) | 5,10-Methylenetetrahydrofolate + Nicotinamide adenine dinucleotide phosphate ⇌ 5,10-Methenyltetrahydrofolate + Nicotinamide adenine dinucleotide phosphate - reduced | cytosol | 1.5.1.5 | WP_058385502.1 | -
Methenyltetrahydrofolate cyclohydrolase | H2O + 5,10-Methenyltetrahydrofolate ⇌ 10-Formyltetrahydrofolate + H+ | cytosol | 3.5.4.9 | WP_058385502.1 or WP_058386571.1 | -
5 10 methylenetetrahydrofolatereductase  NADPH | 2 H+ + 5,10-Methylenetetrahydrofolate + Nicotinamide adenine dinucleotide phosphate - reduced → 5-Methyltetrahydrofolate + Nicotinamide adenine dinucleotide phosphate | cytosol | 1.5.1.20 | WP_058386331.1 | -

Subsystem: Folate Metabolism